# Lipopolysaccharide biosynthesis - Geomonas subterranea
KEGG pathway gsub00540
Organism: Geomonas subterranea (Prokaryotes > Bacteria > Thermodesulfobacteriota > Geomonas)
Derived from the reference map by orthology, which does not show that the pathway is active here.
Class: Metabolism > Glycan biosynthesis and metabolism

Lipopolysaccharide (LPS) is the major component of the outer membrane of Gram-negative bacteria consisting of three domains: a hydrophobic anchor called lipid A, a non-repeating core oligosaccharide (OS) and a repetitive glycan polymer called O-antigen or O-polysaccharide (O-PS). The enzymes for the biosynthesis of lipid A are well conserved among Gram-negative bacterial species. The core OS connecting lipid A with O-antigen is divided into inner and outer parts. Five core types, K-12 and R1-R4, are identified in Escherichia coli, with the common inner part composed of Kdo (ketodeoxyoctulosonic acid) and Hep (heptose) residues and the outer part made of various sugar residues. O-antigen is the most variable part used for serotyping of pathogenic Escherichia coli, where about 170 types are known. All three domains are involved in toxicity, pathogenicity, antimicrobial resistance and other activities.

## KDO2-lipid A biosynthesis, Raetz pathway, LpxL-LpxM type (module M00060, partly present)
(1) UDP-N-acetyl-alpha-D-glucosamine => UDP-3-O-(3-hydroxytetradecanoyl)-N-acetylglucosamine. (3R)-3-Hydroxytetradecanoyl-[acyl-carrier protein] + UDP-N-acetyl-alpha-D-glucosamine <=> Acyl-carrier protein + UDP-3-O-(3-hydroxytetradecanoyl)-N-acetylglucosamine (R04567, EC 2.3.1.129). Catalysed by UDP-N-acetylglucosamine acyltransferase: lpxA (KP001_20185).
(2) UDP-3-O-(3-hydroxytetradecanoyl)-N-acetylglucosamine => UDP-3-O-(3-hydroxytetradecanoyl)-D-glucosamine. UDP-3-O-(3-hydroxytetradecanoyl)-N-acetylglucosamine + H2O <=> UDP-3-O-(3-hydroxytetradecanoyl)-D-glucosamine + Acetate (R04587, EC 3.5.1.108). Catalysed by UDP-3-O-[3-hydroxymyristoyl] N-acetylglucosamine deacetylase: lpxC (KP001_20465).
(3) UDP-3-O-(3-hydroxytetradecanoyl)-D-glucosamine => UDP-2,3-bis(3-hydroxytetradecanoyl)glucosamine. UDP-3-O-(3-hydroxytetradecanoyl)-D-glucosamine + (3R)-3-Hydroxytetradecanoyl-[acyl-carrier protein] <=> UDP-2,3-bis(3-hydroxytetradecanoyl)glucosamine + Acyl-carrier protein (R04550, EC 2.3.1.191). Catalysed by UDP-3-O-[3-hydroxymyristoyl] glucosamine N-acyltransferase: lpxD (KP001_20175).
(4) UDP-2,3-bis(3-hydroxytetradecanoyl)glucosamine => Lipid X. UDP-2,3-bis(3-hydroxytetradecanoyl)glucosamine + H2O <=> UMP + Lipid X (R04549, EC 3.6.1.54). Catalysed by UDP-2,3-diacylglucosamine hydrolase: KP001_13325.
(5) UDP-2,3-bis(3-hydroxytetradecanoyl)glucosamine + Lipid X => Lipid A disaccharide. UDP-2,3-bis(3-hydroxytetradecanoyl)glucosamine + Lipid X <=> UDP + Lipid A disaccharide (R04606, EC 2.4.1.182). Catalysed by lipid-A-disaccharide synthase: lpxB (KP001_20190).
(6) Lipid A disaccharide => 2,3,2'3'-Tetrakis(3-hydroxytetradecanoyl)-D-glucosaminyl-1,6-beta-D-glucosamine 1,4'-bisphosphate. ATP + Lipid A disaccharide <=> ADP + 2,3,2'3'-Tetrakis(3-hydroxytetradecanoyl)-D-glucosaminyl-1,6-beta-D-glucosamine 1,4'-bisphosphate (R04657, EC 2.7.1.130). Catalysed by tetraacyldisaccharide 4'-kinase: lpxK (KP001_20210).
(7) 2,3,2'3'-Tetrakis(3-hydroxytetradecanoyl)-D-glucosaminyl-1,6-beta-D-glucosamine 1,4'-bisphosphate => 3-Deoxy-D-manno-octulosonyl-lipid IV(A). 2,3,2'3'-Tetrakis(3-hydroxytetradecanoyl)-D-glucosaminyl-1,6-beta-D-glucosamine 1,4'-bisphosphate + CMP-3-deoxy-D-manno-octulosonate <=> 3-Deoxy-D-manno-octulosonyl-lipid IV(A) + CMP (R04658, EC 2.4.99.12). Catalysed by 3-deoxy-D-manno-octulosonic-acid transferase: KP001_20205.
(8) 3-Deoxy-D-manno-octulosonyl-lipid IV(A) => KDO2-lipid IVA. 3-Deoxy-D-manno-octulosonyl-lipid IV(A) + CMP-3-deoxy-D-manno-octulosonate <=> KDO2-lipid IVA + CMP (R05074, EC 2.4.99.13). Catalysed by 3-deoxy-D-manno-octulosonic-acid transferase: KP001_20205.
(9) KDO2-lipid IVA => Lauroyl-KDO2-lipid IV(A). Dodecanoyl-[acyl-carrier protein] + KDO2-lipid IVA <=> Lauroyl-KDO2-lipid IV(A) + Acyl-carrier protein (R05146, EC 2.3.1.241). Catalysed by Kdo2-lipid IVA lauroyltransferase/acyltransferase: KP001_08875, KP001_20200.
(10) Lauroyl-KDO2-lipid IV(A) => KDO2-lipid A. Reaction R05075. No gene is listed for this step.

## Further reactions
- D-Arabinose 5-phosphate => 3-Deoxy-D-manno-octulosonate 8-phosphate. 3-Deoxy-D-manno-octulosonate 8-phosphate + Orthophosphate <=> Phosphoenolpyruvate + D-Arabinose 5-phosphate + H2O (R03254, EC 2.5.1.55). Catalysed by 2-dehydro-3-deoxyphosphooctonate aldolase (KDO 8-P synthase): kdsA (KP001_02980).
- 3-Deoxy-D-manno-octulosonate 8-phosphate => 3-Deoxy-D-manno-octulosonate. 3-Deoxy-D-manno-octulosonate 8-phosphate + H2O <=> 3-Deoxy-D-manno-octulosonate + Orthophosphate (R03350, EC 3.1.3.45). Catalysed by 3-deoxy-D-manno-octulosonate 8-phosphate phosphatase (KDO 8-P phosphatase): KP001_02990.
- 3-Deoxy-D-manno-octulosonate => CMP-3-deoxy-D-manno-octulosonate. CTP + 3-Deoxy-D-manno-octulosonate <=> Diphosphate + CMP-3-deoxy-D-manno-octulosonate (R03351, EC 2.7.7.38). Catalysed by 3-deoxy-manno-octulosonate cytidylyltransferase (CMP-KDO synthetase): kdsB (KP001_02970).
- Sedoheptulose 7-phosphate <=> D-glycero-beta-D-manno-Heptose 7-phosphate (R05645, EC 5.3.1.28). Catalysed by D-sedoheptulose 7-phosphate isomerase: gmhA (KP001_06930).
- D-glycero-beta-D-manno-Heptose 7-phosphate => D-glycero-beta-D-manno-Heptose 1,7-bisphosphate. ATP + D-glycero-beta-D-manno-Heptose 7-phosphate <=> ADP + D-glycero-beta-D-manno-Heptose 1,7-bisphosphate (R05646, EC 2.7.1.167). Catalysed by D-beta-D-heptose 7-phosphate kinase / D-beta-D-heptose 1-phosphate adenosyltransferase: hldE (KP001_20285).
- D-glycero-beta-D-manno-Heptose 1,7-bisphosphate => D-glycero-beta-D-manno-Heptose 1-phosphate. D-glycero-beta-D-manno-Heptose 1,7-bisphosphate + H2O <=> D-glycero-beta-D-manno-Heptose 1-phosphate + Orthophosphate (R05647, EC 3.1.3.82). Catalysed by D-glycero-D-manno-heptose 1,7-bisphosphate phosphatase: gmhB (KP001_06925).
- D-glycero-beta-D-manno-Heptose 1-phosphate => ADP-D-glycero-beta-D-manno-heptose. ATP + D-glycero-beta-D-manno-Heptose 1-phosphate <=> Diphosphate + ADP-D-glycero-beta-D-manno-heptose (R05644, EC 2.7.7.70). Catalysed by D-beta-D-heptose 7-phosphate kinase / D-beta-D-heptose 1-phosphate adenosyltransferase: hldE.
- Sedoheptulose 7-phosphate <=> D-glycero-alpha-D-manno-Heptose 7-phosphate (R09769, EC 5.3.1.28). Catalysed by D-sedoheptulose 7-phosphate isomerase: gmhA.
- D-glycero-alpha-D-manno-Heptose 1,7-bisphosphate => D-glycero-alpha-D-manno-Heptose 1-phosphate. D-glycero-alpha-D-manno-Heptose 1,7-bisphosphate + H2O <=> D-glycero-alpha-D-manno-Heptose 1-phosphate + Orthophosphate (R09771, EC 3.1.3.83). Catalysed by D-glycero-D-manno-heptose 1,7-bisphosphate phosphatase: gmhB.
- Octadecanoyl-[acyl-carrier protein] + H. pylori KDO2-lipid IVA <=> Stearoyl-KDO2-lipid IVA + Acyl-carrier protein (R12193, EC 2.3.1.-). Catalysed by Kdo2-lipid IVA lauroyltransferase/acyltransferase: KP001_08875, KP001_20200.
- D-Arabinose 5-phosphate <=> D-Ribulose 5-phosphate (R01530, EC 5.3.1.13). Catalysed by arabinose-5-phosphate isomerase: KP001_02985.
- 3-Deoxy-D-manno-octulosonyl-lipid IV(A) + CMP-3-deoxy-D-manno-octulosonate <=> Di[3-deoxy-D-manno-octulosonyl]-lipid IV(A) + CMP (R06285, EC 2.4.99.13). Catalysed by 3-deoxy-D-manno-octulosonic-acid transferase: KP001_20205.
